3,4-dihydroxybenzoate biosynthesis in Aspergillus heteromorphus CBS 117.55

Class: Aromatic compound metabolism. Proteins placed by automatic annotation (unreviewed entries).

Sub-pathway: 3,4-dihydroxybenzoate from 3-dehydroquinate
Step 1 of 2: 3-dehydroquinate dehydratase (EC 4.2.1.10). Genes: qutE (BO70DRAFT_426188, A0A317WTK9)
  3-dehydroquinate = 3-dehydroshikimate + H2O [RHEA:21096]
